# Cell wall organisation > pectin > homogalacturonan > modification and degradation > pectin methylesterase

Organism: Eragrostis curvula
Source: MapMan bin assignment (PLAZA 5.0)

Genes assigned to this bin (55):
EJB05_05493, EJB05_06205, EJB05_06893, EJB05_09727, EJB05_10408, EJB05_10559, EJB05_10784, EJB05_10786, EJB05_10787, EJB05_11354, EJB05_16706, EJB05_16764, EJB05_17028, EJB05_18228, EJB05_19556, EJB05_19824, EJB05_20406, EJB05_21552, EJB05_22667, EJB05_24211, EJB05_25759, EJB05_25843, EJB05_25867, EJB05_26246, EJB05_26247,
EJB05_28584, EJB05_30805, EJB05_30812, EJB05_30819, EJB05_30827, EJB05_30882, EJB05_32120, EJB05_32121, EJB05_35099, EJB05_36757, EJB05_37632, EJB05_37648, EJB05_37900, EJB05_38450, EJB05_39850, EJB05_43143, EJB05_43571, EJB05_45861, EJB05_48837, EJB05_48843, EJB05_51453, EJB05_51935, EJB05_51974, EJB05_53927, EJB05_54109,
EJB05_54278, EJB05_54609, EJB05_55983, EJB05_56592, EJB05_57978

Identifier: 21.3.1.2.1
Parent bin: Cell wall organisation > pectin > homogalacturonan > modification and degradation
